Organism: Brassica oleracea
Source: PlantRegMap (part 1 of 2)

Genes with the motif in their promoter (1969):
LOC106318319, LOC106301625, LOC106329121, LOC106312053, LOC106325834, LOC106335538, LOC106337060, LOC106314938, LOC106338626, LOC106333631, LOC106311229, LOC106335565, LOC106307875, LOC106332129, LOC106337481, LOC106316722, LOC106338997, LOC106331652, LOC106340339, LOC106317213, LOC106326842, LOC106340491, LOC106306449, LOC106295044, LOC106313678,
LOC106325765, LOC106311041, LOC106331267, LOC106335239, LOC106320971, LOC106304406, LOC106322858, LOC106305529, LOC106337559, LOC106331254, LOC106328769, LOC106296974, LOC106295712, LOC106335807, TRNAL-AAG, LOC106304291, LOC106326950, LOC106326737, TRNAT-UGU, LOC106297503, LOC106333532, LOC106325973, LOC106335439, LOC106327474, LOC106343596,
LOC106296423, LOC106339900, LOC106325662, LOC106295665, LOC106334777, LOC106318665, LOC106331620, LOC106309227, LOC106297859, LOC106300138, LOC106325878, LOC106304775, LOC106296219, LOC106314842, LOC106306203, LOC106329440, LOC106325827, LOC106317262, LOC106342399, LOC106339742, LOC106293216, LOC106299350, LOC106337619, LOC106321660, LOC106315778,
LOC106331833, LOC106312596, LOC106335184, LOC106334571, LOC106299217, LOC106337872, LOC106305278, LOC106343389, LOC106293270, LOC106295454, LOC106306236, LOC106317935, LOC106343016, LOC106325162, LOC106317263, LOC106306268, LOC106339726, LOC106320383, LOC106300508, LOC106292793, LOC106315303, LOC106324428, LOC106295085, LOC106341166, LOC106307304,
LOC106332896, LOC106318953, LOC106334240, LOC106336149, LOC106322717, LOC106314693, LOC106315716, LOC106318073, LOC106339673, LOC106296201, LOC106305688, LOC106295426, LOC106341219, LOC106296261, LOC106293010, LOC106312476, LOC106297350, LOC106329550, LOC106337936, LOC106328040, LOC106294905, LOC106303900, LOC106296150, LOC106323702, LOC106308334,
LOC106343679, LOC106319615, LOC106302421, LOC106344531, LOC106305596, LOC106305610, LOC106305679, LOC106308977, LOC106336997, LOC106325382, LOC106298521, LOC106322874, LOC106308899, LOC106343548, LOC106325491, LOC106307955, LOC106340254, LOC106321143, LOC106307830, LOC106316605, LOC106296421, LOC106343674, LOC106297714, LOC106298401, LOC106326933,
LOC106339425, LOC106314517, LOC106294503, LOC106305850, LOC106328794, LOC106328428, LOC106325268, LOC106301626, LOC106316429, LOC106294693, LOC106340903, LOC106336552, LOC106318059, LOC106342723, LOC106313011, LOC106300179, LOC106308264, LOC106298958, LOC106344565, LOC106339906, LOC106309552, LOC106303720, LOC106315482, LOC106315694, LOC106330143,
LOC106316928, TRNAY-GUA, LOC106297429, LOC106320044, LOC106339468, LOC106343426, LOC106324794, LOC106326378, LOC106329062, LOC106300029, LOC106330698, LOC106323859, LOC106334834, LOC106313758, LOC106332556, LOC106336364, LOC106325317, LOC106327034, LOC106300050, LOC106323878, LOC106300599, LOC106313306, LOC106299845, LOC106327806, LOC106310774,
LOC106323411, LOC106337994, LOC106334140, LOC106305486, LOC106297185, LOC106310102, LOC106328179, LOC106335412, LOC106308406, LOC106301398, LOC106323029, LOC106318347, LOC106323782, LOC106309102, LOC106322669, LOC106317884, LOC106337387, LOC106310691, LOC106301723, LOC106304192, LOC106342112, LOC106311439, LOC106334899, LOC106298451, LOC106320412,
LOC106338528, LOC106316360, LOC106326498, LOC106329771, LOC106318924, LOC106311596, LOC106341751, LOC106325648, LOC106335572, LOC106333488, LOC106297051, LOC106332681, LOC106307220, LOC106323940, LOC106295026, LOC106331106, LOC106343240, LOC106341817, LOC106326046, LOC106322885, LOC106329056, LOC106307798, LOC106300736, LOC106330731, LOC106336371,
LOC106330907, LOC106322235, LOC106339473, LOC106327072, LOC106329798, LOC106331527, LOC106306808, LOC106325872, LOC106336800, LOC106297232, LOC106328240, LOC106301208, LOC106321126, LOC106329527, LOC106316865, LOC106316644, LOC106306384, LOC106339976, LOC106340119, LOC106300640, LOC106318954, LOC106294394, LOC106312409, LOC106336704, LOC106336488,
LOC106334304, LOC106311209, LOC106341752, LOC106303174, LOC106334729, LOC106335810, LOC106324771, LOC106295125, LOC106325688, LOC106295795, LOC106323462, atp6, LOC106327756, LOC106331483, LOC106307674, LOC106315734, LOC106296383, LOC106332314, LOC106299243, LOC106305509, LOC106324861, LOC106298600, LOC106321045, LOC106342084, LOC106292845,
LOC106319212, LOC106293725, LOC106314933, LOC106334972, LOC106304619, LOC106315214, LOC106292887, LOC106336604, LOC106329009, LOC106319874, LOC106295328, LOC106343142, LOC106344035, LOC106332163, LOC106335846, LOC106299126, LOC106320748, LOC106335047, LOC106297050, LOC106315856, LOC106342986, LOC106339454, LOC106329296, LOC106337321, LOC106338921,
LOC106319888, LOC106311864, LOC106319379, LOC106298357, LOC106317764, LOC106314267, LOC106297008, LOC106296514, LOC106337157, LOC106328559, LOC106319409, LOC106308189, LOC106297063, LOC106340423, LOC106316436, LOC106342160, LOC106307088, LOC106322653, LOC106333096, LOC106323103, LOC106308993, LOC106294366, LOC106292422, LOC106324962, LOC106313863,
LOC106292718, LOC106296280, LOC106306470, LOC106317562, LOC106326152, LOC106343438, LOC106333097, LOC106332639, LOC106296275, LOC106342961, LOC106340629, LOC106300873, LOC106325651, LOC106323879, LOC106344189, LOC106303988, LOC106342444, LOC106301344, LOC106331891, LOC106305479, LOC106339913, LOC106295339, LOC106312724, LOC106311954, LOC106334909,
LOC106340960, LOC106296771, LOC106316330, LOC106303880, LOC106307775, LOC106293009, LOC106318659, LOC106344437, LOC106334413, LOC106308095, LOC106336628, LOC106304252, LOC106309480, LOC106306934, LOC106296664, LOC106340044, LOC106308478, LOC106330713, LOC106341389, LOC106321748, LOC106315403, LOC106295745, LOC106296519, LOC106330088, LOC106296220,
LOC106300071, LOC106320185, LOC106330787, LOC106304803, LOC106325717, LOC106321183, LOC106306502, LOC106332118, LOC106325007, LOC106326670, LOC106312933, LOC106324689, LOC106318789, LOC106312786, LOC106318349, LOC106340301, LOC106298689, LOC106307024, LOC106300628, LOC106340778, LOC106317050, LOC106296712, LOC106311694, LOC106294608, LOC106336835,
LOC106293411, LOC106324691, LOC106303255, LOC106330435, LOC106344881, LOC106318376, LOC106313738, LOC106309569, LOC106310008, LOC106303698, TRNAM-CAU, LOC106296249, LOC106319659, LOC106340901, LOC106311571, LOC106292879, LOC106322957, LOC106295120, LOC106309947, LOC106306729, LOC106295276, LOC106306215, LOC106294461, LOC106301640, LOC106342001,
LOC106303489, LOC106334950, LOC106306208, LOC106301679, LOC106296184, LOC106296160, LOC106344742, LOC106328967, LOC106294635, LOC106333252, LOC106325195, LOC106338311, LOC106335187, LOC106310570, LOC106294531, LOC106300622, LOC106326527, LOC106343496, LOC106331883, LOC106339520, LOC106336980, LOC106309561, LOC106317480, LOC106293443, LOC106344401,
LOC106343187, LOC106293354, LOC106306630, LOC106300894, LOC106295075, LOC106300930, LOC106322769, LOC106342083, LOC106305737, LOC106326101, LOC106314841, LOC106311850, LOC106321986, LOC106322811, LOC106306576, LOC106301588, LOC106307708, LOC106331502, LOC106330399, LOC106299674, LOC106315217, LOC106343946, LOC106310140, LOC106318232, LOC106319711,
LOC106321376, LOC106336181, LOC106309622, LOC106295896, LOC106344778, LOC106294582, LOC106319900, LOC106301033, LOC106318695, LOC106318193, LOC106326969, LOC106318647, LOC106305501, TRNAT-AGU, LOC106334510, LOC106338479, LOC106304762, LOC106318690, LOC106342110, LOC106320811, LOC106311778, LOC106301891, LOC106295572, LOC106294267, LOC106320742,
LOC106301925, LOC106326911, LOC106319401, LOC106308427, LOC106298230, LOC106304953, LOC106294617, LOC106339800, LOC106339253, LOC106337259, LOC106336778, LOC106322862, LOC106317534, LOC106317911, LOC106296147, LOC106339683, LOC106297570, LOC106318445, LOC106313771, LOC106328351, LOC106296674, LOC106313789, LOC106301204, LOC106344640, LOC106313184,
LOC106313536, LOC106329221, LOC106332774, LOC106313876, LOC106342133, LOC106292490, LOC106335896, LOC106325600, LOC106306686, LOC106327916, LOC106293062, LOC106300964, LOC106333285, LOC106312115, LOC106312470, LOC106335510, LOC106307600, LOC106332786, LOC106302663, LOC106305263, LOC106338924, LOC106315784, LOC106321607, LOC106338656, LOC106301213,
LOC106319115, LOC106337264, LOC106317771, LOC106295756, LOC106311260, LOC106330155, LOC106292651, LOC106293984, LOC106298239, LOC106312931, LOC106323069, LOC106309605, LOC106343901, LOC106342946, LOC106339434, LOC106315412, LOC106331088, LOC106331723, LOC106297030, LOC106322767, LOC106304846, LOC106296658, LOC106308610, LOC106327119, LOC106309714,
LOC106300294, LOC106324466, LOC106334265, LOC106310930, LOC106336542, LOC106310439, LOC106304020, LOC106334114, LOC106335507, LOC106330699, LOC106307922, LOC106319176, LOC106294265, LOC106304442, LOC106327340, LOC106297312, LOC106332270, LOC106302300, LOC106334071, LOC106308894, LOC106336690, LOC106299777, LOC106315967, LOC106320335, LOC106328944,
LOC106316864, LOC106333255, LOC106336329, LOC106310960, LOC106302991, LOC106302031, LOC106295178, LOC106318372, LOC106315569, LOC106329222, LOC106314909, LOC106297331, LOC106305054, LOC106329318, LOC106327153, LOC106313526, LOC106338326, LOC106301847, LOC106338357, LOC106329779, LOC106301942, LOC106332146, LOC106299775, LOC106311515, LOC106343414,
LOC106336590, LOC106303017, LOC106307179, LOC106340108, LOC106337829, LOC106310250, LOC106330510, LOC106322556, LOC106317333, LOC106342031, LOC106343144, LOC106300758, LOC106331294, LOC106304170, LOC106340054, LOC106333306, LOC106342929, LOC106302091, LOC106309374, LOC106304218, LOC106318872, LOC106296533, LOC106298147, LOC106315101, LOC106342926,
LOC106304661, LOC106302281, LOC106309464, LOC106341968, LOC106295239, LOC106342158, LOC106296693, LOC106300709, LOC106301368, LOC106335002, LOC106293913, LOC106310789, LOC106327933, LOC106301526, LOC106311049, LOC106339859, LOC106294753, LOC106318021, LOC106299545, LOC106300246, LOC106292861, LOC106318389, LOC106292460, LOC106329745, LOC106343490,
LOC106327272, LOC106308130, LOC106295345, LOC106312236, LOC106340092, LOC106305631, LOC106312776, LOC106317094, LOC106336474, LOC106297298, LOC106336263, LOC106340577, LOC106303618, LOC106307583, LOC106325270, LOC106301767, LOC106327864, LOC106312940, LOC106318097, LOC106327418, LOC106333588, LOC106311438, LOC106339740, LOC106304545, LOC106303848,
LOC106335415, LOC106329787, LOC106292692, LOC106306150, LOC106328595, LOC106342960, LOC106305897, LOC106316683, LOC106307693, LOC106330970, LOC106306607, LOC106309244, LOC106344163, LOC106325854, LOC106336482, LOC106298439, LOC106307189, LOC106308281, LOC106340762, LOC106338245, LOC106320353, LOC106311964, LOC106320149, LOC106316415, LOC106317539,
LOC106328457, LOC106343783, LOC106296051, LOC106330019, LOC106309982, LOC106343158, LOC106323957, LOC106327885, LOC106324198, LOC106309038, LOC106293042, LOC106335561, LOC106342623, LOC106343841, LOC106312055, LOC106329060, LOC106296044, LOC106330275, LOC106340466, LOC106315859, LOC106294726, LOC106328488, LOC106323961, LOC106296169, LOC106326996,
LOC106295617, LOC106307061, LOC106316689, LOC106329473, LOC106306453, LOC106308605, LOC106292819, LOC106317815, LOC106318187, LOC106337403, LOC106320810, LOC106324639, LOC106295664, LOC106296476, LOC106311546, LOC106343378, LOC106343060, LOC106293845, LOC106332911, LOC106340654, LOC106335632, LOC106296107, LOC106319763, LOC106307266, LOC106310249,
LOC106323270, LOC106306840, LOC106319291, LOC106295685, LOC106293549, LOC106327931, LOC106297425, LOC106318684, LOC106335841, LOC106339382, LOC106337372, LOC106333744, LOC106296616, LOC106328908, LOC106326830, LOC106340504, LOC106328936, LOC106293571, LOC106307534, LOC106320722, LOC106331138, LOC106317210, LOC106325556, LOC106316902, LOC106336643,
LOC106293980, LOC106312533, LOC106295297, LOC106328479, LOC106312177, LOC106314522, LOC106315509, LOC106312250, LOC106337178, LOC106342085, LOC106302325, LOC106337727, LOC106342282, LOC106335058, LOC106314721, LOC106324755, LOC106311123, LOC106302459, LOC106342779, LOC106314166, LOC106337184, LOC106323950, LOC106342826, LOC106307781, LOC106337967,
LOC106337514, LOC106295282, LOC106336007, LOC106342606, LOC106335796, LOC106335867, LOC106293321, LOC106314256, LOC106343721, LOC106304735, LOC106341889, LOC106324569, LOC106306437, LOC106333698, LOC106342521, LOC106293306, LOC106307956, LOC106312587, LOC106295149, LOC106292463, LOC106326734, LOC106320672, LOC106295102, LOC106303582, LOC106313498,
LOC106318862, LOC106294367, LOC106310622, LOC106313576, LOC106338121, LOC106293111, LOC106318751, LOC106344916, LOC106323722, LOC106334293, LOC106310790, LOC106298283, LOC106315736, LOC106295725, LOC106328245, LOC106317643, LOC106316141, LOC106315708, LOC106329234, LOC106327901, LOC106336595, LOC106319214, LOC106298985, LOC106312707, LOC106339826,
LOC106318163, LOC106315666, LOC106327218, LOC106296527, LOC106331625, LOC106310505, LOC106329691, LOC106338600, LOC106343147, LOC106311010, LOC106301030, LOC106329112, LOC106314903, LOC106322450, LOC106339784, LOC106326948, LOC106312352, LOC106331532, LOC106303331, LOC106304908, LOC106297537, LOC106330886, LOC106309098, LOC106319278, LOC106323100,
LOC106334090, LOC106313977, LOC106325393, LOC106292942, LOC106342630, LOC106336013, LOC106337074, LOC106337597, LOC106327730, LOC106322877, LOC106333067, LOC106319953, LOC106332461, LOC106304268, LOC106303449, LOC106319634, LOC106327488, LOC106338736, LOC106332356, LOC106299433, LOC106295194, LOC106292660, LOC106300044, LOC106311684, LOC106301587,
LOC106316639, LOC106311908, LOC106307802, LOC106318673, LOC106322027, LOC106307499, TRNAV-UAC, LOC106294523, LOC106338033, LOC106312303, LOC106294301, TRNAR-ACG, LOC106293138, LOC106298433, LOC106295062, LOC106308873, LOC106328984, LOC106336092, LOC106311898, LOC106301192, LOC106326444, LOC106297382, LOC106330758, LOC106314849, LOC106305221,
LOC106327297, LOC106293537, LOC106323280, LOC106316200, LOC106337687, LOC106327964, LOC106340659, LOC106339725, LOC106330083, LOC106309631, LOC106336921, LOC106298618, LOC106311008, LOC106335603, LOC106297061, LOC106300211, LOC106329091, LOC106324412, LOC106313763, LOC106327009, LOC106315689, LOC106310189, LOC106316684, LOC106293521, LOC106300929

Regulon: LOC106332444 targets
